# Predicted complex CARTPT-CFAP97D1-S100A2
Organism: Homo sapiens
Complex Portal accession: CPX-20411

Components:
1. CFAP97D1 (Sperm axonemal maintenance protein CFAP97D1, UniProt B2RV13)
2. S100A2 (Protein S100-A2, UniProt P29034)
3. CARTPT (Cocaine- and amphetamine-regulated transcript protein, UniProt Q16568)

hu.MAP: huMAP3_04699.1
Evidence: machine learning method evidence used in automatic assertion (ECO:0008004)